Organism: Zostera marina
Source: MapMan bin assignment (PLAZA 5.0)

Genes assigned to this bin (1):
- Zosma02g20480

MapMan bin: Protein translocation > nucleus > nucleocytoplasmic transport > cargo receptor activities > import karyopherin (IMB2)
Identifier: 23.5.1.2.3
Parent bin: Protein translocation > nucleus > nucleocytoplasmic transport > cargo receptor activities
